AGORA2 Enterococcus faecalis ERR2230129, a genome-scale metabolic model of Enterococcus faecalis ERR2230129: subsystems with one or two reactions

Benzoate degradation
1. 4-oxalocrotonate tautomerase (2HMCOXT), EC 5.3.2.6
   2-Hydroxymuconate <=> 4-Oxalocrotonate  (cytosol)
   Genes: ERR2230129.contigs.RAST.CDS.199

Aminobenzoate degradation
1. 4-Nitrophenyl phosphate phosphohydrolase (4NTPPH2), EC 3.1.3.1, 3.1.3.2, 3.1.3.41
   4-nitrophenyl phosphate(2-) + H2O => H+ + phosphate + 4-Hydroxynitrobenzene, p-Nitrophenol  (cytosol)
   Genes: ERR2230129.contigs.RAST.CDS.496

Ascorbate and aldarate metabolism
1. L-ascorbate 6-phosphate lactonase (ASCBPL), EC 3.1.1.-
   L-ascorbate-6-phosphate + H2O => 3-keto-L-gulonate-6-phosphate + H+  (cytosol)
   Genes: ERR2230129.contigs.RAST.CDS.1839

Biotin metabolism
1. biotin-carboxyl-carrier-protein:carbon-dioxide ligase (ADP-forming) (BTNCLi)
   Holocarboxylase (biotin covalent bound to Lys residue of apoC) + ATP + Bicarbonate => ADP + Carboxybiotin-carboxyl-carrier protein + H+ + phosphate  (cytosol)
   Genes: ERR2230129.contigs.RAST.CDS.219 and unknown gene and ERR2230129.contigs.RAST.CDS.36 and ERR2230129.contigs.RAST.CDS.221

Nucleotide sugar metabolism
1. Glucose-1-Phosphate Thymidylyltransferase (G1PTT), EC 2.7.7.24
   dTTP + D-Glucose 1-phosphate + H+ => dTDP-glucose(2-) + Diphosphate  (cytosol)
   Genes: ERR2230129.contigs.RAST.CDS.989
2. DTDPglucose 4, 6-Dehydratase (TDPGDH), EC 4.2.1.46
   dTDP-glucose(2-) => dTDP-4-dehydro-6-deoxy-alpha-D-glucose(2-) + H2O  (cytosol)
   Genes: ERR2230129.contigs.RAST.CDS.987

tRNA Charging
1. glutamyl-tRNA reductase (GLUTRR), EC 1.2.1.70
   L-Glutamyl-tRNA(Glu) + H+ + NADPH => L-Glutamate 1-semialdehyde + NADP+ + tRNA (Glu)  (cytosol)
2. Glutamyl-tRNA synthetase (GLUTRS), EC 6.1.1.17
   ATP + L-glutamate + tRNA (Glu) => AMP + L-Glutamyl-tRNA(Glu) + Diphosphate  (cytosol)
   Genes: ERR2230129.contigs.RAST.CDS.1280

Tetrahydrobiopterin metabolism
1. GTP Cyclohydrolase I (GTPCI), EC 3.5.4.16
   GTP + H2O => 7,8-dihydroneopterin 3-triphosphate(4-) + Formate + H+  (cytosol)
   Genes: ERR2230129.contigs.RAST.CDS.65

Miscellaneous
1. Carboxylic Acid Dissociation (H2CO3D), EC 4.2.1.1
   CO2 + H2O <=> H+ + Bicarbonate  (cytosol)

Biosynthesis of siderophore group nonribosomal peptides
1. isochorismatase (ICHORT), EC 3.3.2.1
   H2O + Isochorismate => 2,3-Dihydro-2,3-dihydroxybenzoate + Pyruvate  (cytosol)
   Genes: ERR2230129.contigs.RAST.CDS.131

Unassigned
1. Oxaloacetate Decarboxylase (OAADC), EC 1.1.1.38, 1.1.1.40, 4.1.1.-, 4.1.1.3
   H+ + Oxaloacetate => CO2 + Pyruvate  (cytosol)
   Genes: ERR2230129.contigs.RAST.CDS.1223 or ERR2230129.contigs.RAST.CDS.1231 or ERR2230129.contigs.RAST.CDS.1230 or ERR2230129.contigs.RAST.CDS.1222
2. ATP:(R)-Glycerate 3-Phosphotransferase Ec:2.7.1.31 (r0339)
   ATP + D-glycerate => 3-Phospho-D-glycerate + ADP + H+  (cytosol)
   Genes: ERR2230129.contigs.RAST.CDS.1619

Oxidative phosphorylation
1. Inorganic Diphosphatase (PPA), EC 3.6.1.1
   H2O + Diphosphate => H+ + 2 phosphate  (cytosol)
   Genes: ERR2230129.contigs.RAST.CDS.2142

Lipoate metabolism
1. RE1944 (RE1944C), EC 2.3.1.65
   ATP + Lipoate <=> lipoyl-AMP(1-) + Diphosphate  (cytosol)
   Genes: ERR2230129.contigs.RAST.CDS.2328 or ERR2230129.contigs.RAST.CDS.1368

Selenoamino acid metabolism
1. Selenophosphate Synthase (SELNPS), EC 2.7.9.3
   ATP + H2O + Selenide => AMP + phosphate + Selenophosphate  (cytosol)
   Genes: ERR2230129.contigs.RAST.CDS.1550

Lipopolysaccharide biosynthesis
1. dTDP-4-dehydrorhamnose reductase, reversible (TDPDRRr), EC 1.1.1.133
   dTDP-4-dehydro-6-deoxy-L-mannose(2-) + H+ + NADPH <=> dTDP-L-rhamnose + NADP+  (cytosol)
   Genes: ERR2230129.contigs.RAST.CDS.986

Others
1. Peptide-methionine thioredoxin-disulfide S-oxidoreductase (TRDOXOX)
   H2O + Peptide-L-methionine + Oxidized thioredoxin <=> Peptide-L-methionine (R)-S-oxide + Reduced thioredoxin  (cytosol)
   Genes: ERR2230129.contigs.RAST.CDS.654

Sulfur metabolism
1. Thioredoxin reductase (EC 1.8.1.9) (TRDRr)
   H+ + NADPH + Oxidized thioredoxin <=> NADP+ + Reduced thioredoxin  (cytosol)
   Genes: ERR2230129.contigs.RAST.CDS.341 or ERR2230129.contigs.RAST.CDS.589